Galactose metabolism in Paeniclostridium sordellii SSCC18838
Subsystem of AGORA2 Paeniclostridium sordellii SSCC18838, a genome-scale metabolic model of Paeniclostridium sordellii SSCC18838, version 2.01. It holds 6 reactions and 10 genes.
Reactions are grouped by the subsystem they have in other AGORA2 strains.

- D-Glucose 1-phosphate + proton + UTP <-> Diphosphate + UDPglucose in the cytoplasm. UTP-Glucose-1-Phosphate Uridylyltransferase (EC 2.7.7.9), encoded by Paeniclostridium_sordellii_SSCC18838__.RAST.CDS.398 or Paeniclostridium_sordellii_SSCC18838__.RAST.CDS.736 or Paeniclostridium_sordellii_SSCC18838__.RAST.CDS.461.
- UDPglucose <-> UDP-D-galactose(2-) in the cytoplasm. UDPglucose 4-Epimerase (EC 5.1.3.2), encoded by Paeniclostridium_sordellii_SSCC18838__.RAST.CDS.735.
- D-galactopyranose 1-phosphate + proton + UTP <-> Diphosphate + UDP-D-galactose(2-) in the cytoplasm. Galactose-1-Phosphate Uridylyltransferase (EC 2.7.7.10, 2.7.7.64), encoded by Paeniclostridium_sordellii_SSCC18838__.RAST.CDS.2374 or Paeniclostridium_sordellii_SSCC18838__.RAST.CDS.818.
- Water + Lactose -> D-Galactose + D-glucose in the cytoplasm. b-galactosidase (EC 3.2.1.23), encoded by Paeniclostridium_sordellii_SSCC18838__.RAST.CDS.1664 or Paeniclostridium_sordellii_SSCC18838__.RAST.CDS.1665.
- ATP + D-Galactose -> ADP + D-galactopyranose 1-phosphate + proton in the cytoplasm. Galactokinase (EC 2.7.1.6), encoded by Paeniclostridium_sordellii_SSCC18838__.RAST.CDS.817.
- D-Tagatose 1,6-biphosphate <-> Dihydroxyacetone phosphate + Glyceraldehyde 3-phosphate in the cytoplasm. Tagatose-bisphosphate aldolase (EC 4.1.2.40), encoded by Paeniclostridium_sordellii_SSCC18838__.RAST.CDS.1435.